FAD biosynthesis in Melioribacter roseus P3M-2

Class: Cofactor biosynthesis. Proteins placed by automatic annotation (unreviewed entries).

Sub-pathway: FAD from FMN
Step 1 of 1: FAD synthase (EC 2.7.7.2); riboflavin kinase (EC 2.7.1.26). Genes: MROS_1721 (I6Z720)
  FMN + ATP + H(+) = FAD + diphosphate [RHEA:17237]
  riboflavin + ATP = FMN + ADP + H(+) [RHEA:14357]
